UDP-alpha-D-glucuronate biosynthesis in Ancylostoma ceylanicum

Class: Nucleotide-sugar biosynthesis. Proteins placed by automatic annotation (unreviewed entries).

Sub-pathway: UDP-alpha-D-glucuronate from UDP-alpha-D-glucose
Step 1 of 1: UDP-glucose 6-dehydrogenase (EC 1.1.1.22). Genes: Acey_s0197.g1548 (Y032_0197g1548, A0A016SP14), ANCCEY_03404 (A0A0D6LZN2)
  UDP-alpha-D-glucose + 2 NAD(+) + H2O = UDP-alpha-D-glucuronate + 2 NADH + 3 H(+) [RHEA:23596]
